Fatty acid biosynthesis - Faecalibacterium duncaniae A2165
KEGG pathway fpra00061
Organism: Faecalibacterium duncaniae A2165 (Prokaryotes > Bacteria > Clostridia > Faecalibacterium)
Genes are placed on KEGG's reference pathway by orthology. The organism may not use every step.
Class: Metabolism > Lipid metabolism

Fatty acid biosynthesis, elongation (module M00083, complete in this genome):
1) Acetyl-[acyl-carrier protein] + Malonyl-[acyl-carrier protein] => Acetoacetyl-[acp]. Acetyl-[acyl-carrier protein] + Malonyl-[acyl-carrier protein] <=> Acetoacetyl-[acp] + CO2 + Acyl-carrier protein (R04355, EC 2.3.1.179). Catalysed by 3-oxoacyl-[acyl-carrier-protein] synthase II: fabF (CG447_11260).
2) Acetoacetyl-[acp] <=> (3R)-3-Hydroxybutanoyl-[acyl-carrier protein]. (3R)-3-Hydroxybutanoyl-[acyl-carrier protein] + NADP+ <=> Acetoacetyl-[acp] + NADPH + H+ (R04533, EC 1.1.1.100). Catalysed by 3-oxoacyl-[acyl-carrier protein] reductase: CG447_07725, fabG (CG447_11255).
3) (3R)-3-Hydroxybutanoyl-[acyl-carrier protein] <=> But-2-enoyl-[acyl-carrier protein]. (3R)-3-Hydroxybutanoyl-[acyl-carrier protein] <=> But-2-enoyl-[acyl-carrier protein] + H2O (R04428, EC 4.2.1.59). Catalysed by 3-hydroxyacyl-[acyl-carrier-protein] dehydratase: fabZ (CG447_11265).
4) But-2-enoyl-[acyl-carrier protein] <=> Butyryl-[acp]. Butyryl-[acp] + NAD+ <=> But-2-enoyl-[acyl-carrier protein] + NADH + H+ (R04429, EC 1.3.1.9). Catalysed by enoyl-[acyl-carrier protein] reductase II: CG447_11240.
5) Butyryl-[acp] + Malonyl-[acyl-carrier protein] => 3-Oxohexanoyl-[acp]. Butyryl-[acp] + Malonyl-[acyl-carrier protein] <=> 3-Oxohexanoyl-[acp] + CO2 + Acyl-carrier protein (R04952, EC 2.3.1.179). Catalysed by 3-oxoacyl-[acyl-carrier-protein] synthase II: fabF.
6) 3-Oxohexanoyl-[acp] <=> (3R)-3-Hydroxyhexanoyl-[acyl-carrier protein]. (3R)-3-Hydroxyhexanoyl-[acyl-carrier protein] + NADP+ <=> 3-Oxohexanoyl-[acp] + NADPH + H+ (R04953, EC 1.1.1.100). Catalysed by 3-oxoacyl-[acyl-carrier protein] reductase: CG447_07725, fabG.
7) (3R)-3-Hydroxyhexanoyl-[acyl-carrier protein] <=> trans-Hex-2-enoyl-[acp]. (3R)-3-Hydroxyhexanoyl-[acyl-carrier protein] <=> trans-Hex-2-enoyl-[acp] + H2O (R04954, EC 4.2.1.59). Catalysed by 3-hydroxyacyl-[acyl-carrier-protein] dehydratase: fabZ.
8) trans-Hex-2-enoyl-[acp] <=> Hexanoyl-[acp]. Hexanoyl-[acp] + NAD+ <=> trans-Hex-2-enoyl-[acp] + NADH + H+ (R04955, EC 1.3.1.9). Catalysed by enoyl-[acyl-carrier protein] reductase II: CG447_11240.
9) Hexanoyl-[acp] + Malonyl-[acyl-carrier protein] => 3-Oxooctanoyl-[acp]. Hexanoyl-[acp] + Malonyl-[acyl-carrier protein] <=> 3-Oxooctanoyl-[acp] + CO2 + Acyl-carrier protein (R04957, EC 2.3.1.179). Catalysed by 3-oxoacyl-[acyl-carrier-protein] synthase II: fabF.
10) 3-Oxooctanoyl-[acp] <=> (3R)-3-Hydroxyoctanoyl-[acyl-carrier protein]. (3R)-3-Hydroxyoctanoyl-[acyl-carrier protein] + NADP+ <=> 3-Oxooctanoyl-[acp] + NADPH + H+ (R04536, EC 1.1.1.100). Catalysed by 3-oxoacyl-[acyl-carrier protein] reductase: CG447_07725, fabG.
11) (3R)-3-Hydroxyoctanoyl-[acyl-carrier protein] <=> trans-Oct-2-enoyl-[acp]. (3R)-3-Hydroxyoctanoyl-[acyl-carrier protein] <=> trans-Oct-2-enoyl-[acp] + H2O (R04537, EC 4.2.1.59). Catalysed by 3-hydroxyacyl-[acyl-carrier-protein] dehydratase: fabZ.
12) trans-Oct-2-enoyl-[acp] <=> Octanoyl-[acp]. Octanoyl-[acp] + NAD+ <=> trans-Oct-2-enoyl-[acp] + NADH + H+ (R04958, EC 1.3.1.9). Catalysed by enoyl-[acyl-carrier protein] reductase II: CG447_11240.
13) Octanoyl-[acp] + Malonyl-[acyl-carrier protein] => 3-Oxodecanoyl-[acp]. Octanoyl-[acp] + Malonyl-[acyl-carrier protein] <=> 3-Oxodecanoyl-[acp] + CO2 + Acyl-carrier protein (R04960, EC 2.3.1.179). Catalysed by 3-oxoacyl-[acyl-carrier-protein] synthase II: fabF.
14) 3-Oxodecanoyl-[acp] <=> (3R)-3-Hydroxydecanoyl-[acyl-carrier protein]. (3R)-3-Hydroxydecanoyl-[acyl-carrier protein] + NADP+ <=> 3-Oxodecanoyl-[acp] + NADPH (R04534, EC 1.1.1.100). Catalysed by 3-oxoacyl-[acyl-carrier protein] reductase: CG447_07725, fabG.
15) (3R)-3-Hydroxydecanoyl-[acyl-carrier protein] <=> trans-Dec-2-enoyl-[acp]. (3R)-3-Hydroxydecanoyl-[acyl-carrier protein] <=> trans-Dec-2-enoyl-[acp] + H2O (R04535, EC 4.2.1.59). Catalysed by 3-hydroxyacyl-[acyl-carrier-protein] dehydratase: fabZ.
16) trans-Dec-2-enoyl-[acp] <=> Decanoyl-[acp]. Decanoyl-[acp] + NAD+ <=> trans-Dec-2-enoyl-[acp] + NADH + H+ (R04961, EC 1.3.1.9). Catalysed by enoyl-[acyl-carrier protein] reductase II: CG447_11240.
17) Decanoyl-[acp] + Malonyl-[acyl-carrier protein] => 3-Oxododecanoyl-[acp]. Decanoyl-[acp] + Malonyl-[acyl-carrier protein] <=> 3-Oxododecanoyl-[acp] + CO2 + Acyl-carrier protein (R04963, EC 2.3.1.179). Catalysed by 3-oxoacyl-[acyl-carrier-protein] synthase II: fabF.
18) 3-Oxododecanoyl-[acp] <=> (3R)-3-Hydroxydodecanoyl-[acyl-carrier protein]. (3R)-3-Hydroxydodecanoyl-[acyl-carrier protein] + NADP+ <=> 3-Oxododecanoyl-[acp] + NADPH + H+ (R04964, EC 1.1.1.100). Catalysed by 3-oxoacyl-[acyl-carrier protein] reductase: CG447_07725, fabG.
19) (3R)-3-Hydroxydodecanoyl-[acyl-carrier protein] <=> trans-Dodec-2-enoyl-[acp]. (3R)-3-Hydroxydodecanoyl-[acyl-carrier protein] <=> trans-Dodec-2-enoyl-[acp] + H2O (R04965, EC 4.2.1.59). Catalysed by 3-hydroxyacyl-[acyl-carrier-protein] dehydratase: fabZ.
20) trans-Dodec-2-enoyl-[acp] <=> Dodecanoyl-[acyl-carrier protein]. Dodecanoyl-[acyl-carrier protein] + NAD+ <=> trans-Dodec-2-enoyl-[acp] + NADH + H+ (R04724, EC 1.3.1.9). Catalysed by enoyl-[acyl-carrier protein] reductase II: CG447_11240.
21) Dodecanoyl-[acyl-carrier protein] + Malonyl-[acyl-carrier protein] => 3-Oxotetradecanoyl-[acp]. Dodecanoyl-[acyl-carrier protein] + Malonyl-[acyl-carrier protein] <=> 3-Oxotetradecanoyl-[acp] + CO2 + Acyl-carrier protein (R04726, EC 2.3.1.179). Catalysed by 3-oxoacyl-[acyl-carrier-protein] synthase II: fabF.
22) 3-Oxotetradecanoyl-[acp] <=> (3R)-3-Hydroxytetradecanoyl-[acyl-carrier protein]. (3R)-3-Hydroxytetradecanoyl-[acyl-carrier protein] + NADP+ <=> 3-Oxotetradecanoyl-[acp] + NADPH + H+ (R04566, EC 1.1.1.100). Catalysed by 3-oxoacyl-[acyl-carrier protein] reductase: CG447_07725, fabG.
23) (3R)-3-Hydroxytetradecanoyl-[acyl-carrier protein] <=> trans-Tetradec-2-enoyl-[acp]. (3R)-3-Hydroxytetradecanoyl-[acyl-carrier protein] <=> trans-Tetradec-2-enoyl-[acp] + H2O (R04568, EC 4.2.1.59). Catalysed by 3-hydroxyacyl-[acyl-carrier-protein] dehydratase: fabZ.
24) trans-Tetradec-2-enoyl-[acp] <=> Tetradecanoyl-[acp]. Tetradecanoyl-[acp] + NAD+ <=> trans-Tetradec-2-enoyl-[acp] + NADH + H+ (R04966, EC 1.3.1.9). Catalysed by enoyl-[acyl-carrier protein] reductase II: CG447_11240.
25) Tetradecanoyl-[acp] + Malonyl-[acyl-carrier protein] => 3-Oxohexadecanoyl-[acp]. Tetradecanoyl-[acp] + Malonyl-[acyl-carrier protein] <=> 3-Oxohexadecanoyl-[acp] + CO2 + Acyl-carrier protein (R04968, EC 2.3.1.179). Catalysed by 3-oxoacyl-[acyl-carrier-protein] synthase II: fabF.
26) 3-Oxohexadecanoyl-[acp] <=> (3R)-3-Hydroxypalmitoyl-[acyl-carrier protein]. (3R)-3-Hydroxypalmitoyl-[acyl-carrier protein] + NADP+ <=> 3-Oxohexadecanoyl-[acp] + NADPH + H+ (R04543, EC 1.1.1.100). Catalysed by 3-oxoacyl-[acyl-carrier protein] reductase: CG447_07725, fabG.
27) (3R)-3-Hydroxypalmitoyl-[acyl-carrier protein] <=> trans-Hexadec-2-enoyl-[acp]. (3R)-3-Hydroxypalmitoyl-[acyl-carrier protein] <=> trans-Hexadec-2-enoyl-[acp] + H2O (R04544, EC 4.2.1.59). Catalysed by 3-hydroxyacyl-[acyl-carrier-protein] dehydratase: fabZ.
28) trans-Hexadec-2-enoyl-[acp] <=> Hexadecanoyl-[acp]. Hexadecanoyl-[acp] + NAD+ <=> trans-Hexadec-2-enoyl-[acp] + NADH + H+ (R04969, EC 1.3.1.9). Catalysed by enoyl-[acyl-carrier protein] reductase II: CG447_11240.

Fatty acid biosynthesis, initiation (module M00082, partly present):
1) Acetyl-CoA <=> Malonyl-CoA. ATP + Acetyl-CoA + HCO3- <=> ADP + Orthophosphate + Malonyl-CoA (R00742, EC 6.4.1.2). Catalysed by acetyl-CoA carboxylase carboxyl transferase subunit alpha: CG447_11230; acetyl-CoA carboxylase carboxyl transferase subunit beta: CG447_11225.
2) Malonyl-CoA => Malonyl-[acyl-carrier protein]. Malonyl-CoA + Acyl-carrier protein <=> CoA + Malonyl-[acyl-carrier protein] (R01626, EC 2.3.1.39). Catalysed by [acyl-carrier-protein] S-malonyltransferase: CG447_11250.
3) From the substrate of step 1: Acetyl-CoA => Acetyl-[acyl-carrier protein]. Reaction R01624. No gene is listed for this step.
4) Acetyl-[acyl-carrier protein] + Malonyl-[acyl-carrier protein] => Acetoacetyl-[acp]. Reaction R04355 (fabF), as in step 1 of module M00083.
Alternative to steps 3-4: Acetyl-CoA + Malonyl-[acyl-carrier protein] => Acetoacetyl-[acp]. Acetyl-CoA + Malonyl-[acyl-carrier protein] <=> Acetoacetyl-[acp] + CoA + CO2 (R10707, EC 2.3.1.180). Catalysed by 3-oxoacyl-[acyl-carrier-protein] synthase III: CG447_11235.

Further reactions:
Hexadecanoic acid => Palmitoyl-CoA. ATP + Hexadecanoic acid + CoA <=> AMP + Palmitoyl-CoA + Diphosphate (R01280, EC 6.2.1.3). Catalysed by long-chain-fatty-acid---CoA ligase: CG447_12095.
Acyl-[acyl-carrier protein] + Malonyl-[acyl-carrier protein] => 3-Oxoacyl-[acyl-carrier protein]. Acyl-[acyl-carrier protein] + Malonyl-[acyl-carrier protein] <=> 3-Oxoacyl-[acyl-carrier protein] + CO2 + Acyl-carrier protein (R02768, EC 2.3.1.179). Catalysed by 3-oxoacyl-[acyl-carrier-protein] synthase II: fabF.
3-Oxoacyl-[acyl-carrier protein] <=> (3R)-3-Hydroxyacyl-[acyl-carrier protein]. (3R)-3-Hydroxyacyl-[acyl-carrier protein] + NADP+ <=> 3-Oxoacyl-[acyl-carrier protein] + NADPH + H+ (R02767, EC 1.1.1.100). Catalysed by 3-oxoacyl-[acyl-carrier protein] reductase: CG447_07725, fabG.
(3R)-3-Hydroxyacyl-[acyl-carrier protein] <=> trans-2,3-Dehydroacyl-[acyl-carrier protein]. (3R)-3-Hydroxyacyl-[acyl-carrier protein] <=> trans-2,3-Dehydroacyl-[acyl-carrier protein] + H2O (R10208, EC 4.2.1.59). Catalysed by 3-hydroxyacyl-[acyl-carrier-protein] dehydratase: fabZ.
trans-2,3-Dehydroacyl-[acyl-carrier protein] <=> Acyl-[acyl-carrier protein]. Acyl-[acyl-carrier protein] + NAD+ <=> trans-2,3-Dehydroacyl-[acyl-carrier protein] + NADH + H+ (R01403, EC 1.3.1.9). Catalysed by enoyl-[acyl-carrier protein] reductase II: CG447_11240.
Hexadecanoyl-[acp] + Malonyl-[acyl-carrier protein] => 3-Oxostearoyl-[acp]. Hexadecanoyl-[acp] + Malonyl-[acyl-carrier protein] <=> 3-Oxostearoyl-[acp] + Acyl-carrier protein + CO2 (R07762, EC 2.3.1.179). Catalysed by 3-oxoacyl-[acyl-carrier-protein] synthase II: fabF.
3-Oxostearoyl-[acp] <=> (3R)-3-Hydroxyoctadecanoyl-[acyl-carrier protein]. 3-Oxostearoyl-[acp] + NADPH + H+ <=> (3R)-3-Hydroxyoctadecanoyl-[acyl-carrier protein] + NADP+ (R07763, EC 1.1.1.100). Catalysed by 3-oxoacyl-[acyl-carrier protein] reductase: CG447_07725, fabG.
(3R)-3-Hydroxyoctadecanoyl-[acyl-carrier protein] <=> (2E)-Octadecenoyl-[acp]. (3R)-3-Hydroxyoctadecanoyl-[acyl-carrier protein] <=> (2E)-Octadecenoyl-[acp] + H2O (R07764, EC 2.3.1.-, 4.2.1.-). Catalysed by 3-hydroxyacyl-[acyl-carrier-protein] dehydratase: fabZ.
(2E)-Octadecenoyl-[acp] <=> Octadecanoyl-[acyl-carrier protein]. (2E)-Octadecenoyl-[acp] + NADH + H+ <=> Octadecanoyl-[acyl-carrier protein] + NAD+ (R07765, EC 1.3.1.9). Catalysed by enoyl-[acyl-carrier protein] reductase II: CG447_11240.
Long-chain fatty acid => Long-chain acyl-CoA. ATP + Long-chain fatty acid + CoA <=> AMP + Diphosphate + Long-chain acyl-CoA (R00390, EC 6.2.1.3). Catalysed by long-chain-fatty-acid---CoA ligase: CG447_12095.

Other genes on the map:
acpP (CG447_03580): acyl carrier protein [K02078]
acpP (CG447_11220): acyl carrier protein [K02078]
CG447_11940: acyl carrier protein [K02078]

Modules complete in this genome:
beta-Oxidation, acyl-CoA synthesis (M00086)
Fatty acid biosynthesis, elongation (M00083)
